One subsystem of EMBL GEMs Thermocrispum agreste DSM 44070, a genome-scale metabolic model of Thermocrispum agreste DSM 44070: 8 reactions and 14 genes.
The model file names no subsystems; reactions are grouped by the subsystem or pathway that their identifiers have in BiGG, VMH, KEGG or MetaCyc, so a group may be only a fragment of its pathway.

- Cys-Gly + H2O => L-Cysteine + Glycine in the cytosol. Alanyl aminopeptidase (cys-gly) (EC 3.4.13.18), encoded by WP_028846326.1 or WP_028848077.1.
- L-Cysteine + H2O => Hydrogen sulfide + Ammonium + Pyruvate in the cytosol. Cysteine Desulfhydrase (EC 4.4.1.8), encoded by WP_028846310.1 or WP_028848831.1.
- O-Acetyl-L-serine + Hydrogen sulfide => Acetate + L-Cysteine + H+ in the cytosol. Cysteine synthase (EC 2.5.1.65), encoded by WP_028846915.1 or WP_028847185.1 or WP_028847929.1.
- ATP + GTP + H2O + Sulfate => Adenosine 5'-phosphosulfate + GDP + Phosphate + Diphosphate in the cytosol. Sulfate adenyltransferase (EC 2.7.7.4), encoded by WP_028848711.1 or (WP_028846384.1 and WP_051309592.1).
- Adenosine 5'-phosphosulfate + ATP => ADP + H+ + 3'-Phosphoadenylyl sulfate in the cytosol. Adenylyl-sulfate kinase (EC 2.7.1.25), encoded by WP_028848919.1 or (WP_028846384.1 and WP_051309592.1).
- 3'-Phosphoadenylyl sulfate + Reduced thioredoxin => 2 H+ + Adenosine 3',5'-bisphosphate + Sulfite + Oxidized thioredoxin in the cytosol. Phosphoadenylyl-sulfate reductase (thioredoxin) (EC 1.8.4.8), encoded by WP_028846386.1 or WP_028847432.1.
- H2O + Adenosine 3',5'-bisphosphate => AMP + Phosphate in the cytosol. 3',5'-bisphosphate nucleotidase (EC 3.1.3.7), no gene assigned.
- Acetyl-CoA + L-Serine <=> O-Acetyl-L-serine + CoA in the cytosol. Serine O-acetyltransferase (EC 2.3.1.30), encoded by WP_028846114.1.

Genes: WP_028848919.1, WP_028846384.1, WP_051309592.1, WP_028846326.1, WP_028848077.1, WP_028846310.1, WP_028848831.1, WP_028846915.1, WP_028847185.1, WP_028847929.1, WP_028846386.1, WP_028847432.1, WP_028848711.1, WP_028846114.1

Subsystem: Cysteine Metabolism